# Nicotinate and nicotinamide metabolism - Sphingomonas xanthus
KEGG pathway sxa00760
Organism: Sphingomonas xanthus (Prokaryotes > Bacteria > Alphaproteobacteria > Sphingomonas)
Genes are placed on KEGG's reference pathway by orthology. The organism may not use every step.
Class: Metabolism > Metabolism of cofactors and vitamins

## NAD biosynthesis, aspartate => quinolinate => NAD (module M00115, complete in this genome)
1. L-Aspartate => Iminoaspartate. L-Aspartate + Oxygen <=> Iminoaspartate + Hydrogen peroxide (R00481, EC 1.4.3.16). Catalysed by L-aspartate oxidase: nadB (FMM02_05760).
2. Iminoaspartate => Quinolinate. Quinolinate + 2 H2O + Orthophosphate <=> Iminoaspartate + Glycerone phosphate (R04292, EC 2.5.1.72). Catalysed by quinolinate synthase: nadA (FMM02_02605).
3. Quinolinate => Nicotinate D-ribonucleotide. Nicotinate D-ribonucleotide + Diphosphate + CO2 <=> Quinolinate + 5-Phospho-alpha-D-ribose 1-diphosphate (R03348, EC 2.4.2.19). Catalysed by nicotinate-nucleotide pyrophosphorylase (carboxylating): nadC (FMM02_08945).
4. Nicotinate D-ribonucleotide <=> Deamino-NAD+. ATP + Nicotinate D-ribonucleotide <=> Diphosphate + Deamino-NAD+ (R03005, EC 2.7.7.18). Catalysed by nicotinate-nucleotide adenylyltransferase: FMM02_04275.
5. Deamino-NAD+ => NAD+. ATP + Deamino-NAD+ + Ammonia <=> AMP + Diphosphate + NAD+ (R00189, EC 6.3.1.5). Catalysed by NAD+ synthase: FMM02_06185.

## Further reactions
Succinate semialdehyde => Succinate. Succinate semialdehyde + NAD+ + H2O <=> Succinate + NADH + H+ (R00713, EC 1.2.1.16). Catalysed by succinate-semialdehyde dehydrogenase / glutarate-semialdehyde dehydrogenase: FMM02_02695.
Succinate semialdehyde => Succinate. Succinate semialdehyde + NADP+ + H2O <=> Succinate + NADPH + H+ (R00714, EC 1.2.1.16, 1.2.1.79). Catalysed by succinate-semialdehyde dehydrogenase / glutarate-semialdehyde dehydrogenase: FMM02_02695.
Nicotinate D-ribonucleotide => Nicotinate D-ribonucleoside. Nicotinate D-ribonucleotide + H2O <=> Nicotinate D-ribonucleoside + Orthophosphate (R03346, EC 3.1.3.5). Catalysed by 5'-nucleotidase: FMM02_10550.
Deamino-NAD+ => Nicotinate D-ribonucleotide. Deamino-NAD+ + H2O <=> AMP + Nicotinate D-ribonucleotide (R03004, EC 3.6.1.22, 3.6.1.9). Catalysed by NAD+ diphosphatase: nudC (FMM02_04360); nucleoside triphosphate diphosphatase: mazG (FMM02_00665).
NAD+ => Nicotinamide D-ribonucleotide. NAD+ + H2O <=> AMP + Nicotinamide D-ribonucleotide (R00103, EC 3.6.1.22, 3.6.1.9). Catalysed by NAD+ diphosphatase: nudC; nucleoside triphosphate diphosphatase: mazG.
Nicotinamide D-ribonucleotide <=> NAD+. ATP + Nicotinamide D-ribonucleotide <=> Diphosphate + NAD+ (R00137, EC 2.7.7.18). Catalysed by nicotinate-nucleotide adenylyltransferase: FMM02_04275.
NAD+ => NADP+. ATP + NAD+ <=> ADP + NADP+ (R00104, EC 2.7.1.23). Catalysed by NAD+ kinase: FMM02_01395.
NAD+ => Nicotinamide. NAD+ + Histone N6-acetyl-L-lysine + H2O <=> Nicotinamide + Histone-L-lysine + O-Acetyl-ADP-ribose + H+ (R10633, EC 2.3.1.286). Catalysed by NAD-dependent protein deacetylase/lipoamidase: FMM02_02300.
NAD+ => Nicotinamide. NAD+ + Protein N6-acetyl-L-lysine + H2O <=> Nicotinamide + Protein lysine + O-Acetyl-ADP-ribose + H+ (R10634, EC 2.3.1.286). Catalysed by NAD-dependent protein deacetylase/lipoamidase: FMM02_02300.
NAD+ <=> NADP+. NADPH + NAD+ + H+ <=> NADP+ + NADH + H+ (R13176, EC 7.1.1.1). Catalysed by proton-translocating NAD(P)+ transhydrogenase subunit alpha: FMM02_10850, FMM02_10860; proton-translocating NAD(P)+ transhydrogenase subunit beta: FMM02_10865.
Nicotinamide D-ribonucleotide => Nicotinate D-ribonucleotide. Nicotinamide D-ribonucleotide + H2O <=> Nicotinate D-ribonucleotide + Ammonia (R02322, EC 3.5.1.42). Catalysed by nicotinamide-nucleotide amidase: FMM02_00630, FMM02_08170.
Nicotinamide D-ribonucleotide => Nicotinamide-beta-riboside. Nicotinamide D-ribonucleotide + H2O <=> Nicotinamide-beta-riboside + Orthophosphate (R02323, EC 3.1.3.5). Catalysed by 5'-nucleotidase: FMM02_10550.

## Modules complete in this genome
NAD biosynthesis, aspartate => quinolinate => NAD (M00115)
